Protein translocation > chloroplast > inner envelope TIC translocation system > AAA-ATPase motor complex
Triticum dicoccoides, MapMan bin assignment (PLAZA 5.0)

Identifier: 23.1.3.4
Parent bin: Protein translocation > chloroplast > inner envelope TIC translocation system
Child terms with annotated genes: Protein translocation > chloroplast > inner envelope TIC translocation system > AAA-ATPase motor complex > FtsH12-FtsHi subcomplex (1); Protein translocation > chloroplast > inner envelope TIC translocation system > AAA-ATPase motor complex > malate dehydrogenase component (4)

Protein translocation > chloroplast > inner envelope TIC translocation system > AAA-ATPase motor complex > FtsH12-FtsHi subcomplex (1):
TRIDC2BG050600

Protein translocation > chloroplast > inner envelope TIC translocation system > AAA-ATPase motor complex > malate dehydrogenase component (4):
LOC119328995 LOC119349120 TRIDC1AG051310 LOC119336902
